Regulon: GSVIVG01008303001 targets
Species: Vitis vinifera
Database: PlantRegMap
Method: promoter scan with the factor's binding motif, no further support

Genes with the motif in their promoter (190):
GSVIVG01035331001, GSVIVG01016349001, GSVIVG01016781001, GSVIVG01033771001, GSVIVG01015853001, GSVIVG01034864001, GSVIVG01019014001, GSVIVG01024730001, GSVIVG01004931001, GSVIVG01033053001, GSVIVG01020459001, GSVIVG01016425001, GSVIVG01015524001, GSVIVG01009070001, GSVIVG01012659001, GSVIVG01022866001, GSVIVG01033886001, GSVIVG01012936001, GSVIVG01028307001, GSVIVG01017273001, GSVIVG01020858001, GSVIVG01008599001, GSVIVG01022197001, GSVIVG01028237001, GSVIVG01010491001,
GSVIVG01031961001, GSVIVG01027323001, GSVIVG01015932001, GSVIVG01019569001, GSVIVG01020027001, GSVIVG01000087001, GSVIVG01027463001, GSVIVG01007970001, GSVIVG01025865001, GSVIVG01015659001, GSVIVG01029840001, GSVIVG01011240001, GSVIVG01021218001, GSVIVG01000982001, GSVIVG01011763001, GSVIVG01001935001, GSVIVG01003592001, GSVIVG01017449001, GSVIVG01000923001, GSVIVG01004708001, GSVIVG01036566001, GSVIVG01013021001, GSVIVG01009139001, GSVIVG01036698001, GSVIVG01014890001,
GSVIVG01021184001, GSVIVG01001384001, GSVIVG01022808001, GSVIVG01014714001, GSVIVG01012283001, GSVIVG01003879001, GSVIVG01019896001, GSVIVG01028707001, GSVIVG01006058001, GSVIVG01032898001, GSVIVG01028548001, GSVIVG01007720001, GSVIVG01027030001, GSVIVG01017214001, GSVIVG01008917001, GSVIVG01033916001, GSVIVG01036468001, GSVIVG01019922001, GSVIVG01015556001, GSVIVG01004093001, GSVIVG01027130001, GSVIVG01010603001, GSVIVG01019604001, GSVIVG01025268001, GSVIVG01037432001,
GSVIVG01001871001, GSVIVG01003591001, GSVIVG01033904001, GSVIVG01037543001, GSVIVG01023625001, GSVIVG01017686001, GSVIVG01008550001, GSVIVG01033919001, GSVIVG01037529001, GSVIVG01017356001, GSVIVG01001381001, GSVIVG01019121001, GSVIVG01036404001, GSVIVG01035919001, GSVIVG01028494001, GSVIVG01016770001, GSVIVG01034979001, GSVIVG01001121001, GSVIVG01000472001, GSVIVG01013731001, GSVIVG01020026001, GSVIVG01023830001, GSVIVG01021658001, GSVIVG01000257001, GSVIVG01021884001,
GSVIVG01014665001, GSVIVG01012020001, GSVIVG01029893001, GSVIVG01035607001, GSVIVG01025758001, GSVIVG01011661001, GSVIVG01000518001, GSVIVG01007619001, GSVIVG01035135001, GSVIVG01007666001, GSVIVG01027022001, GSVIVG01012311001, GSVIVG01034498001, GSVIVG01012823001, GSVIVG01016616001, GSVIVG01034669001, GSVIVG01003590001, GSVIVG01005989001, GSVIVG01031243001, GSVIVG01014698001, GSVIVG01033249001, GSVIVG01035965001, GSVIVG01027591001, GSVIVG01018761001, GSVIVG01012932001,
GSVIVG01008494001, GSVIVG01026816001, GSVIVG01024287001, GSVIVG01024769001, GSVIVG01008934001, GSVIVG01009436001, GSVIVG01034769001, GSVIVG01015105001, GSVIVG01020826001, GSVIVG01036682001, GSVIVG01019109001, GSVIVG01016251001, GSVIVG01019433001, GSVIVG01017824001, GSVIVG01037415001, GSVIVG01004740001, GSVIVG01029945001, GSVIVG01017817001, GSVIVG01010342001, GSVIVG01023340001, GSVIVG01020185001, GSVIVG01028061001, GSVIVG01003826001, GSVIVG01037072001, GSVIVG01024348001,
GSVIVG01020968001, GSVIVG01025605001, GSVIVG01021341001, GSVIVG01029622001, GSVIVG01023711001, GSVIVG01028873001, GSVIVG01038656001, GSVIVG01036098001, GSVIVG01022032001, GSVIVG01021807001, GSVIVG01022301001, GSVIVG01021657001, GSVIVG01034352001, GSVIVG01005380001, GSVIVG01025739001, GSVIVG01022511001, GSVIVG01027061001, GSVIVG01028641001, GSVIVG01031308001, GSVIVG01025296001, GSVIVG01020406001, GSVIVG01014733001, GSVIVG01017103001, GSVIVG01006110001, GSVIVG01018762001,
GSVIVG01034353001, GSVIVG01029741001, GSVIVG01017666001, GSVIVG01008893001, GSVIVG01004032001, GSVIVG01000389001, GSVIVG01022217001, GSVIVG01023658001, GSVIVG01033888001, GSVIVG01020432001, GSVIVG01017147001, GSVIVG01033915001, GSVIVG01010208001, GSVIVG01010222001, GSVIVG01026249001
